L-threonine biosynthesis in Ereboglobus luteus

Class: Amino-acid biosynthesis. Proteins placed by automatic annotation (unreviewed entries).

Sub-pathway: L-threonine from L-aspartate
Step 1 of 5: aspartate kinase (EC 2.7.2.4). Genes: CKA38_01925 (A0A2U8E021)
  L-aspartate + ATP = 4-phospho-L-aspartate + ADP [RHEA:23776]
Step 2 of 5: aspartate-semialdehyde dehydrogenase (EC 1.2.1.11). Genes: asd (CKA38_11370, A0A2U8E4A6)
  L-aspartate 4-semialdehyde + phosphate + NADP(+) = 4-phospho-L-aspartate + NADPH + H(+) [RHEA:24284]
Step 5 of 5: threonine synthase (EC 4.2.3.1). Genes: CKA38_01915 (A0A2U8E0F7)
  O-phospho-L-homoserine + H2O = L-threonine + phosphate [RHEA:10840]

Not placed at a step:
Other members. Genes: CKA38_12225 (A0A2U8E5T0)
